Fusobacterium vincentii KCOM3519

Carbohydrate-active enzymes of this genome, by CAZy family (locus or protein name [GenBank protein]).
Taxonomy ID: 155615
Lineage: cellular organisms; Bacteria; Fusobacteriati; Fusobacteriota; Fusobacteriia; Fusobacteriales; Fusobacteriaceae; Fusobacterium
Glycoside Hydrolases (GH) in 6 proteins; GlycosylTransferases (GT) in 22 proteins; Carbohydrate Esterases (CE) in 3 proteins; Carbohydrate-Binding Modules (CBM) in 3 proteins

GH73
  LDK19_08530 [XTB57154.1]
GH77
  LDK19_05335 (MalQ) [XTB56550.1]
GH191
  LDK19_06730 [XTB58399.1]
  LDK19_02915 [XTB57961.1]
GT2
  LDK19_08330 [XTB57115.1]
  LDK19_04260 [XTB58219.1]
  LDK19_06550 [XTB56787.1]
GT4
  LDK19_02900 (PelF) [XTB57958.1]
  LDK19_03495 [XTB58072.1]
GT4+CE4
  LDK19_02950 [XTB57968.1]
GT5
  LDK19_05360 [XTB56554.1]
GT9
  LDK19_06530 [XTB56783.1]
  LDK19_06545 [XTB56786.1]
  LDK19_03490 [XTB58071.1]
  LDK19_06540 [XTB56785.1]
  LDK19_04730 [XTB58310.1]
GT19
  LDK19_06335 (LpxB) [XTB56745.1]
GT28
  LDK19_02085 (MurG) [XTB57807.1]
GT30
  LDK19_08615 (TrmB) [XTB57171.1]
GT35
  LDK19_05340 [XTB58394.1]
GT51
  LDK19_06400 (PbpC) [XTB56758.1]
  LDK19_06620 [XTB56801.1]
GT104
  LDK19_05965 (EarP) [XTB56672.1]
GT119
  LDK19_04575 (RodA) [XTB58280.1]
  LDK19_00175 [XTB57448.1]
GT121
  LDK19_03510 [XTB58075.1]
CE9
  LDK19_04120 (NagA) [XTB58193.1]
CE11
  LDK19_06355 (LpxC) [XTB56749.1]
CBM48+GH13
  LDK19_05345 (GlgB) [XTB56551.1]
  LDK19_05565 [XTB56595.1]
CBM50+CBM50
  LDK19_06820 [XTB56838.1]